Organism: Sutterella wadsworthensis HGA0223. Proteins placed by automatic annotation (unreviewed entries).

Member: apolipoprotein N-acyltransferase (EC 2.3.1.269). Genes: lnt (HMPREF1476_02144, S3B8K6)
  N-terminal S-1,2-diacyl-sn-glyceryl-L-cysteinyl-[lipoprotein] + a glycerophospholipid = N-acyl-S-1,2-diacyl-sn-glyceryl-L-cysteinyl-[lipoprotein] + a 2-acyl-sn-glycero-3-phospholipid + H(+) [RHEA:48228]

Pathway: lipoprotein biosynthesis (N-acyl transfer) (protein modification) in Sutterella wadsworthensis HGA0223.
